DNA replication in Kriegella aquimaris

Class: Genetic information processing. Proteins placed by automatic annotation (unreviewed entries).

Member: ribonucleoside-diphosphate reductase (EC 1.17.4.1). Genes: SAMN04488514_105214 (A0A1G9QUI4)
  a 2'-deoxyribonucleoside 5'-diphosphate + [thioredoxin]-disulfide + H2O = a ribonucleoside 5'-diphosphate + [thioredoxin]-dithiol [RHEA:23252]
Other members. Genes: SAMN04488514_105213 (A0A1G9QUH1)
